L-proline biosynthesis in Vescimonas coprocola

Class: Amino-acid biosynthesis. Proteins placed by automatic annotation (unreviewed entries).

Sub-pathway: L-glutamate 5-semialdehyde from L-glutamate
Step 1 of 2: glutamate 5-kinase (EC 2.7.2.11). Genes: proB (MM50RIKEN_01010, A0A810PVT6)
  L-glutamate + ATP = L-glutamyl 5-phosphate + ADP [RHEA:14877]
Step 2 of 2: glutamate-5-semialdehyde dehydrogenase (EC 1.2.1.41). Genes: proA (MM50RIKEN_01020, A0A810PVT2)
  L-glutamate 5-semialdehyde + phosphate + NADP(+) = L-glutamyl 5-phosphate + NADPH + H(+) [RHEA:19541]

Sub-pathway: L-proline from L-glutamate 5-semialdehyde
Step 1 of 1: pyrroline-5-carboxylate reductase (EC 1.5.1.2). Genes: proC (MM50RIKEN_05190, A0A810Q500)
  L-proline + NADP(+) = (S)-1-pyrroline-5-carboxylate + NADPH + 2 H(+) [RHEA:14109]
  L-proline + NAD(+) = (S)-1-pyrroline-5-carboxylate + NADH + 2 H(+) [RHEA:14105]
